Organism: Oryza sativa japonica
Source: OryzaCyc PMN 17 (computationally predicted pathway/genome database)

Reaction steps:
1. (-)-jasmonate + dioxygen + NADPH + H+ => trans-tuberonic acid + NADP+ + H2O (EC 1.14.13.228)
   enzyme: jasmomic acid 12-hydroxylase, encoded by Os04g0521800
2. 3'-phosphoadenylyl-sulfate + cis-tuberonic acid => adenosine 3',5'-bisphosphate + cis-12-sulfojasmonate + H+ (EC 2.8.2.39)
   enzyme: hydroxyjasmonate sulfotransferase, encoded by Os09g0256100, Os12g0137600, Os06g0252800, Os02g0684100, Os04g0526300, Os08g0515000

Genes (7): Os04g0521800, Os09g0256100, Os12g0137600, Os06g0252800, Os02g0684100, Os04g0526300, Os08g0515000

Pathway name: hydroxyjasmonate sulfate biosynthesis

Identifier: PWY-6235
Pathway class: Jasmonate Biosynthesis
Linked pathways: a jasmonate -> jasmonic acid biosynthesis; (-)-jasmonate -> jasmonic acid biosynthesis
References: PMID 17995915, 12637544

Summary:
Jasmonates are an important class of compounds, related to jasmonic acid, found in many, if not all, plant species. These compounds may participate in a number of biological processes including resistance to herbivores and some pathogens, senescence, reproductive development, and protection against ozone (reviewed in [PMID 19025383, 16807821, 17513307]). Many different jasmonate precursors and jasmonate derivatives, including trans-tuberonic acid (12-OHJA) and a 12-hydroxyjasmonate sulfate (12-OHJA sulfate) have been identified throughout the plant kingdom [PMID 17995915]. No biological activity has been attributed to the sulfated 12-OHJA derivative. Unlike the active compound, methyl JA, a 12-hydroxyjasmonate sulfate does not inhibit germination or root elongation in tomato seedlings [PMID 17995915]. Moreover, this is not likely to be a hydrolyzable storage form of hydroxyjasmonate because the Arabidopsis genome is not predicted to encode sulfatases [PMID 12637544]. The biological relevance of 12-OHJA is more ambiguous. trans-tuberonic acid behaves the same as a 12-hydroxyjasmonate sulfate in root growth and germination assays in tomato, suggesting that it is also biologically inactive in that species [PMID 17995915]. However, 12-OHJA can induce tuber formation in potatoes. 12-OHJA also prompts distinct sets of transcriptional changes when compared to other jasmonates in tomato [PMID 17995915]. Neither of these compounds has been functionally characterized in Arabidopsis thaliana. Two enzymes are required for this biological pathway. To date, no hydroxylase capable of catalyzing the formation of trans-tuberonic acid or an 11-hydroxyjasmonate have been identified in plants. But, in vitro analyses have led to the indentification of an enzyme, hydroxyjasmonate sulfotransferase, capable of acting on both these substrates [PMID 12637544]. As seen with other aspects of the JA biosynthetic pathway, there may be multiple levels of regulation controlling the synthesis of these compounds. For example, transcript levels of the ST2A enzyme are up-regulated by its substrate, trans-tuberonic acid indicating a possible feed-forward loop to tightly regulate the level of free 12-OHJA in Arabidopsis thaliana [PMID 12637544].
